A KEGG organism pathway
Organism: Dyella jiangningensis (Prokaryotes > Bacteria > other Gammaproteobacteria > Dyella)
The steps and any description are KEGG's general ones. This genome's genes are matched to them by orthology.

[Reactions]
  1D-myo-Inositol 3-phosphate => myo-Inositol. 1D-myo-Inositol 3-phosphate + H2O <=> myo-Inositol + Orthophosphate (R01187, EC 3.1.3.25). Catalysed by myo-inositol-1(or 4)-monophosphatase: CH75_15490.
  1-Phosphatidyl-D-myo-inositol => Inositol 1-phosphate. 1-Phosphatidyl-D-myo-inositol + H2O <=> Inositol 1-phosphate + 1,2-Diacyl-sn-glycerol (R03332, EC 3.1.4.3). Catalysed by phospholipase C: CH75_03050.
  Inositol 1-phosphate => myo-Inositol. Inositol 1-phosphate + H2O <=> myo-Inositol + Orthophosphate (R01185, EC 3.1.3.25). Catalysed by myo-inositol-1(or 4)-monophosphatase: CH75_15490.
  Glycerone phosphate => D-Glyceraldehyde 3-phosphate. D-Glyceraldehyde 3-phosphate <=> Glycerone phosphate (R01015, EC 5.3.1.1). Catalysed by triosephosphate isomerase (TIM): CH75_06900.
  myo-Inositol 4-phosphate => myo-Inositol. myo-Inositol 4-phosphate + H2O <=> myo-Inositol + Orthophosphate (R01186, EC 3.1.3.25). Catalysed by myo-inositol-1(or 4)-monophosphatase: CH75_15490.

This pathway is Inositol phosphate metabolism - Dyella jiangningensis.
KEGG pathway dji00562
Class: Metabolism > Carbohydrate metabolism
